Organism: Sphingobacterium gobiense. Proteins placed by automatic annotation (unreviewed entries).

Member: UDP-3-O-(3-hydroxymyristoyl)glucosamine N-acyltransferase (EC 2.3.1.191). Genes: lpxD (C5749_18400, A0A2S9JF01)
  a UDP-3-O-[(3R)-3-hydroxyacyl]-alpha-D-glucosamine + a (3R)-hydroxyacyl-[ACP] = a UDP-2-N,3-O-bis[(3R)-3-hydroxyacyl]-alpha-D-glucosamine + holo-[ACP] + H(+) [RHEA:53836]

Pathway: LPS lipid A biosynthesis (bacterial outer membrane biogenesis) in Sphingobacterium gobiense.
